A KEGG organism pathway
Organism: Oculina patagonica
Projected from a reference pathway through KEGG orthologs, so not all of it need apply to this organism.
Only part of this genome's gene assignments is listed here.

[Reactions]
  D-Glyceraldehyde 3-phosphate <=> Glycerone phosphate (R01015, EC 5.3.1.1). Catalysed by triosephosphate isomerase (TIM): LOC144657179 (144657179).
  D-Glyceraldehyde 3-phosphate + Glycerone phosphate => D-Fructose 1,6-bisphosphate. D-Fructose 1,6-bisphosphate <=> Glycerone phosphate + D-Glyceraldehyde 3-phosphate (R01068, EC 4.1.2.13). Catalysed by fructose-bisphosphate aldolase, class I: LOC144645765 (144645765), LOC144647316 (144647316).
  D-Erythrose 4-phosphate + Glycerone phosphate => Sedoheptulose 1,7-bisphosphate. Sedoheptulose 1,7-bisphosphate <=> Glycerone phosphate + D-Erythrose 4-phosphate (R01829, EC 4.1.2.13). Catalysed by fructose-bisphosphate aldolase, class I: LOC144645765, LOC144647316.

The pathway described above: Carbon fixation in photosynthetic organisms - Oculina patagonica
KEGG pathway opg00710
Class: Metabolism > Energy metabolism
